Pathway: Th1 and Th2 cell differentiation - Bos taurus (cow)
KEGG pathway bta04658
Organism: Bos taurus (cow) (Eukaryotes > Animals > Mammals > Artiodactyla)
Genes are placed on KEGG's reference pathway by orthology. The organism may not use every step.
Class: Organismal Systems > Immune system

Immunity to different classes of microorganisms is orchestrated by separate lineages of effector T helper (TH)-cells, which differentiate from naive CD4+ precursor cells in response to cues provided by antigen presenting cells (APC) and include T helper type 1 (Th1) and Th2. Th1 cells are characterized by the transcription factor T-bet and signal transducer and activator of transcription (STAT) 4, and the production of IFN-gamma. These cells stimulate strong cell-mediated immune responses, particularly against intracellular pathogens. On the other hand, transcription factors like GATA-3 and STAT6 drive the generation of Th2 cells that produce IL-4, IL-5 and IL-13 and are necessary for inducing the humoral response to combat parasitic helminths (type 2 immunity) and isotype switching to IgG1 and IgE. The balance between Th1/Th2 subsets determines the susceptibility to disease states, where the improper development of Th2 cells can lead to allergy, while an overactive Th1 response can lead to autoimmunity.

Interactions and regulation (reference wiring, genes placed by orthology):
DLL3/DLL4/DLL1 activates NOTCH3.
NOTCH3 activates the complex of MAML1/MAML2/MAML3 + RBPJL/RBPJ and the complex of NFKB1 + RELA.
The complex of NFKB1 + RELA induces expression of IFNG.
The complex of MAML1/MAML2/MAML3 + RBPJL/RBPJ induces expression of TBX21.
IFNG activates IFNGR1/IFNGR2.
IFNGR1/IFNGR2 activates STAT1.
IFNGR1/IFNGR2 binds JAK1/JAK2.
STAT1 induces expression of TBX21, IFNG and IL12RB1/IL12RB2.
IL12A/IL12B activates IL12RB1/IL12RB2.
IL12RB1/IL12RB2 activates STAT4.
IL12RB1/IL12RB2 binds JAK2 and TYK2.
STAT4 induces expression of TBX21, IFNG and IL12RB1/IL12RB2.
CD4 binds LCK.
LCK activates ZAP70.
ZAP70 activates LAT.
LAT activates PLCG1.
PLCG1 activates D-myo-Inositol 1,4,5-trisphosphate and Diacylglycerol.
Diacylglycerol activates PRKCQ.
PRKCQ indirectly activates CHUK/IKBKB/IKBKG.
CHUK/IKBKB/IKBKG phosphorylates NFKBIB/NFKBIA/NFKBIE.
Calcium cation activates PPP3CA group (PPP3CA, PPP3CC, PPP3CB, PPP3R1, PPP3R2).
PPP3CA group activates NFATC2/NFATC1/NFATC3 by dephosphorylation.
NFATC2/NFATC1/NFATC3 induces expression of TBX21, IFNG, IL12RB1/IL12RB2, GATA3, IL2RA, IL4R, IL4, IL2, IL5 and IL13.
DSB group (DSB, 100848815 [MHC2], BOLA-DMA, BOLA-DMB, BOLA-DOB, BOLA-DQA5, BOLA-DQB, BOLA-DYA, BOLA-DYB, BOLA-DRB3, BOLA-DQA2, BOLA-DRA, BOLA-DOA, BOLA-DRB2, BOLA-DQB1) activates the complex of 100300510 [TRBV]/509513 [TRBV] + 100300850 [TRAV] + CD247.
The complex of 100300510 [TRBV]/509513 [TRBV] + 100300850 [TRAV] + CD247 binds ZAP70.
MAPK1/MAPK3 activates FOS by phosphorylation.
FOS induces expression of TBX21, IFNG, IL12RB1/IL12RB2, GATA3, IL2RA, IL4R, IL4, IL2, IL5 and IL13.
NFKB1/RELA dissociates from NFKBIB/NFKBIA/NFKBIE.
NFKB1/RELA induces expression of TBX21, IFNG, IL12RB1/IL12RB2, GATA3, IL2RA, IL4R, IL4, IL2, IL5 and IL13.
IL2 activates IL2RA group (IL2RA, IL2RB, IL2RG, 510185 [IL2RB]).
IL2RA group activates STAT5A/STAT5B.
IL2RA group binds JAK1/JAK3.
STAT5A/STAT5B induces expression of GATA3, IL2RA, IL4R, IL4 and IL2.
MAPK12 group (MAPK12, MAPK14, MAPK13, MAPK11) activates JUN by phosphorylation.
JUN induces expression of TBX21, IFNG, IL12RB1/IL12RB2, GATA3, IL2RA, IL4R, IL4, IL2, IL5 and IL13.
MAPK9/MAPK10/MAPK8 activates JUN by phosphorylation.
IL4 activates IL4R.
IL4R activates STAT6.
IL4R binds JAK1/JAK3.
STAT6 induces expression of GATA3, IL2RA, IL4R, IL4 and IL2.
GATA3 induces expression of GATA3, IL2RA, IL4R, IL4, IL2, IL5, IL13 and MAF.
GATA3 inhibits TBX21.
GATA3 represses expression of IL12RB1/IL12RB2.
TBX21 induces expression of IFNG and IL12RB1/IL12RB2.
TBX21 represses expression of GATA3 and IL4.
TBX21 binds RUNX3.
JAG1/JAG2 activates NOTCH1/NOTCH2.
NOTCH1/NOTCH2 activates the complex of MAML1/MAML2/MAML3 + RBPJL/RBPJ.
The complex of MAML1/MAML2/MAML3 + RBPJL/RBPJ induces expression of GATA3 and IL4.
MAF induces expression of IL2RA, IL4R and IL4.

Genes:
100300510: T-cell receptor beta chain V region [K10785]
100300850: T cell receptor alpha chain V region [K10784]
MAML1 (100336926): mastermind-like protein 1 [K06061]
100848815: SLA class II histocompatibility antigen, DQ haplotype D alpha chain-like precursor [K06752]
IL2RB (104968644): interleukin-2 receptor subunit beta [K05069]
FOS (280795): protein c-Fos [K04379]
IL2 (280822): interleukin-2 precursor [K05429]
IL4 (280824): interleukin-4 precursor [K05430]
IL5 (280825): interleukin-5 precursor [K05428]
JUN (280831): transcription factor Jun [K04448]
CD3D (281053): T-cell surface glycoprotein CD3 delta chain precursor [K06450]
CD3E (281054): T-cell surface glycoprotein CD3 epsilon chain precursor [K06451]
CD3G (281055): T-cell surface glycoprotein CD3 gamma chain precursor [K06452]
CD247 (281056): T-cell surface glycoprotein CD3 zeta chain precursor [K06453]
CHUK (281073): inhibitor of nuclear factor kappa-B kinase subunit alpha [K04467; EC 2.7.11.10]
IFNG (281237): interferon gamma precursor [K04687]
IL13 (281247): interleukin-13 precursor [K05435]
IKBKB (281854): inhibitor of nuclear factor kappa-B kinase subunit beta [K07209; EC 2.7.11.10]
IKBKG (281855): NF-kappa-B essential modulator [K07210]
IL12A (281856): interleukin-12 subunit alpha precursor [K05406]
IL12B (281857): interleukin-12 subunit beta precursor [K05425]
IL2RA (281861): interleukin-2 receptor subunit alpha precursor [K05068]
IL2RG (281862): cytokine receptor common subunit gamma precursor [K05070]
PLCG1 (281987): 1-phosphatidylinositol 4,5-bisphosphate phosphodiesterase gamma-1 [K01116; EC 3.1.4.11]
NFKBIA (282291): NF-kappa-B inhibitor alpha [K04734]
PPP3R1 (282321): calcineurin subunit B type 1 [K06268]
STAT5A (282375): signal transducer and activator of transcription 5A [K11223]
STAT5B (282376): signal transducer and activator of transcription 5B [K11224]
IL12RB2 (282452): interleukin-12 receptor subunit beta-2 precursor [K05064]
BOLA-DMA (282490): HLA class II histocompatibility antigen, DM alpha chain precursor [K06752]
BOLA-DMB (282491): major histocompatibility complex, class II, DM beta precursor [K06752]
BOLA-DOB (282493): HLA class II histocompatibility antigen, DO beta chain precursor [K06752]
BOLA-DQA5 (282494): major histocompatibility complex, class II, DQ alpha 5 precursor [K06752]
BOLA-DQB (282495): major histocompatibility complex, class II, DQ beta precursor [K06752]
BOLA-DYA (282497): major histocompatibility complex, class II, DY alpha precursor [K06752]
BOLA-DYB (282498): major histocompatibility complex, class II, DY beta precursor [K06752]
BOLA-DRB3 (282530): major histocompatibility complex, class II, DRB3 [K06752]
BOLA-DQA2 (282535): major histocompatibility complex, class II, DQ alpha 2 [K06752]
PPP3CA (286852): protein phosphatase 3 catalytic subunit alpha [K04348; EC 3.1.3.16]
MAPK1 (327672): mitogen-activated protein kinase 1 [K04371; EC 2.7.11.24]
STAT6 (353105): signal transducer and activator of transcription 6 [K11225]
IL4R (404154): interleukin-4 receptor subunit alpha precursor [K05071]
CD4 (407098): T-cell surface glycoprotein CD4 precursor [K06454]
ZAP70 (504509): tyrosine-protein kinase ZAP-70 [K07360; EC 2.7.10.2]
GATA3 (505169): trans-acting T-cell-specific transcription factor GATA-3 [K17895]
PRKCQ (505901): protein kinase C theta type [K18052; EC 2.7.11.13]
DLL3 (505993): delta-like protein 3 precursor [K06051]
BOLA-DRA (506214): major histocompatibility complex, class II, DR alpha precursor [K06752]
NFKBIE (506727): NF-kappa-B inhibitor epsilon [K05872]
RELA (508233): transcription factor p65 [K04735]
IFNGR1 (508619): interferon gamma receptor 1 precursor [K05132]
LCK (508890): tyrosine-protein kinase Lck [K05856; EC 2.7.10.2]
509513: T-cell receptor beta chain V region [K10785]
510185: interleukin-2 receptor subunit beta isoform X2 [K05069]
STAT1 (510814): signal transducer and activator of transcription 1-alpha/beta [K11220]
NFATC1 (511224): nuclear factor of activated T-cells, cytoplasmic 1 [K04446]
TYK2 (512484): non-receptor tyrosine-protein kinase TYK2 [K11219; EC 2.7.10.2]
MAPK12 (512943): mitogen-activated protein kinase 12 [K04441; EC 2.7.11.24]
NOTCH2 (513730): neurogenic locus notch homolog protein 2 isoform X1 [K20994]
LAT (514735): linker for activation of T-cells family member 1 precursor [K07362]
IFNGR2 (514889): interferon gamma receptor 2 isoform X1 [K05133]
STAT4 (515988): signal transducer and activator of transcription 4 [K11222]
JAG2 (517405): protein jagged-2 isoform X1 [K21635]
DLL4 (518746): delta-like protein 4 precursor [K06051]
MAML2 (521194): mastermind-like protein 2 [K06061]
IL12RB1 (524299): interleukin-12 receptor subunit beta-1 [K05063]
JAK2 (525246): tyrosine-protein kinase JAK2 isoform X1 [K04447; EC 2.7.10.2]
NFKBIB (525408): NF-kappa-B inhibitor beta [K02581]
BOLA-DOA (525727): HLA class II histocompatibility antigen, DO alpha chain precursor [K06752]
NFATC2 (530401): nuclear factor of activated T-cells, cytoplasmic 2 isoform X1 [K17332]
MAPK3 (531391): mitogen-activated protein kinase 3 [K04371; EC 2.7.11.24]
PPP3CC (533527): serine/threonine-protein phosphatase 2B catalytic subunit gamma isoform [K04348; EC 3.1.3.16]
MAPK9 (534125): mitogen-activated protein kinase 9 [K04440; EC 2.7.11.24]
MAPK14 (534492): mitogen-activated protein kinase 14 [K04441; EC 2.7.11.24]
MAPK13 (535327): mitogen-activated protein kinase 13 [K04441; EC 2.7.11.24]
JAK1 (537201): tyrosine-protein kinase JAK1 [K11217; EC 2.7.10.2]
MAPK10 (537631): mitogen-activated protein kinase 10 isoform 2 [K04440; EC 2.7.11.24]
JAK3 (538276): tyrosine-protein kinase JAK3 [K11218; EC 2.7.10.2]
BOLA-DRB2 (538700): HLA class II histocompatibility antigen, DR beta 5 chain isoform X3 [K06752]
TBX21 (538933): T-box transcription factor TBX21 [K10166]
BOLA-DQB1 (539241): boLa class II histocompatibility antigen, DQB*0101 beta chain precursor [K06752]
MAPK8 (539941): mitogen-activated protein kinase 8 [K04440; EC 2.7.11.24]
RBPJL (540059): recombining binding protein suppressor of hairless-like protein [K06053]
MAML3 (540588): mastermind-like protein 3 isoform X1 [K06061]
NFATC3 (541127): nuclear factor of activated T-cells, cytoplasmic 3 [K17333]
NFKB1 (616115): nuclear factor NF-kappa-B p105 subunit [K02580]
RUNX3 (617389): runt-related transcription factor 3 isoform 2 [K09279]
PPP3R2 (617585): calcineurin subunit B type 2 [K06268]
DSB (618722): MHC class II antigen DS beta [K06752]
MAPK11 (618906): mitogen-activated protein kinase 11 [K04441; EC 2.7.11.24]
NOTCH1 (767866): neurogenic locus notch homolog protein 1 isoform X1 [K02599]
RBPJ (767928): recombining binding protein suppressor of hairless [K06053]
MAF (782481): transcription factor Maf [K09035]
JAG1 (783681): protein jagged-1 precursor [K06052]
DLL1 (788775): delta-like protein 1 [K06051]
NOTCH3 (789485): neurogenic locus notch homolog protein 3 [K20995]
PPP3CB (790867): serine/threonine-protein phosphatase 2B catalytic subunit beta isoform [K04348; EC 3.1.3.16]

Compounds on the reference map, across all species:
Calcium cation; Diacylglycerol; D-myo-Inositol 1,4,5-trisphosphate

Related pathways:
MAPK signaling pathway; Calcium signaling pathway; NF-kappa B signaling pathway; Notch signaling pathway; Cell adhesion molecule (CAM) interaction; JAK-STAT signaling pathway; T cell receptor signaling pathway

References:
Amsen D et al. How are T(H)1 and T(H)2 effector cells made? Curr Opin Immunol 21:153-60 (2009) doi:10.1016/j.coi.2009.03.010
Knosp CA and Johnston JA. Regulation of CD4+ T-cell polarization by suppressor of cytokine signalling proteins. Immunology 135:101-11 (2012) doi:10.1111/j.1365-2567.2011.03520.x
Dong C and Flavell RA. Control of T helper cell differentiation--in search of master genes. Sci STKE 2000:pe1 (2000) doi:10.1126/stke.2000.49.pe1
O'Garra A and Arai N. The molecular basis of T helper 1 and T helper 2 cell differentiation. Trends Cell Biol 10:542-50 (2000) doi:10.1016/S0962-8924(00)01856-0
Hong CC et al. Pretreatment levels of circulating Th1 and Th2 cytokines, and their ratios, are associated with ER-negative and triple negative breast cancers. Breast Cancer Res Treat 139:477-88 (2013) doi:10.1007/s10549-013-2549-3
Kolls JK. CD4(+) T-cell subsets and host defense in the lung. Immunol Rev 252:156-63 (2013) doi:10.1111/imr.12030
Zhu J and Paul WE. Peripheral CD4+ T-cell differentiation regulated by networks of cytokines and transcription factors. Immunol Rev 238:247-62 (2010) doi:10.1111/j.1600-065X.2010.00951.x
Wilson CB et al. Epigenetic control of T-helper-cell differentiation. Nat Rev Immunol 9:91-105 (2009) doi:10.1038/nri2487
Callard RE and Yates AJ. Immunology and mathematics: crossing the divide. Immunology 115:21-33 (2005) doi:10.1111/j.1365-2567.2005.02142.x
Lazarevic V et al. T-bet: a bridge between innate and adaptive immunity. Nat Rev Immunol 13:777-89 (2013) doi:10.1038/nri3536
Weigmann B and Neurath MF. T-bet and mucosal Th1 responses in the gastrointestinal tract. Gut 51:301-3 (2002) doi:10.1136/gut.51.3.301
Adamson AS et al. The Current STATus of lymphocyte signaling: new roles for old players. Curr Opin Immunol 21:161-6 (2009) doi:10.1016/j.coi.2009.03.013
Zhu J. Transcriptional regulation of Th2 cell differentiation. Immunol Cell Biol 88:244-9 (2010) doi:10.1038/icb.2009.114
Zhu J. T helper 2 (Th2) cell differentiation, type 2 innate lymphoid cell (ILC2) development and regulation of interleukin-4 (IL-4) and IL-13 production. Cytokine 75:14-24 (2015) doi:10.1016/j.cyto.2015.05.010
Ho IC et al. GATA3 and the T-cell lineage: essential functions before and after T-helper-2-cell differentiation. Nat Rev Immunol 9:125-35 (2009) doi:10.1038/nri2476
Amsen D et al. The different faces of Notch in T-helper-cell differentiation. Nat Rev Immunol 9:116-24 (2009) doi:10.1038/nri2488
Pahan K and Mondal S. Crosstalk between Nitric Oxide and T helper cells. J Clin Cell Immunol 3:e109 (2012)
Schmidt A et al. Molecular mechanisms of treg-mediated T cell suppression. Front Immunol 3:51 (2012) doi:10.3389/fimmu.2012.00051
